Pathway: Fructose and mannose metabolism - Natronosporangium hydrolyticum
KEGG pathway nhy00051
Organism: Natronosporangium hydrolyticum (Prokaryotes > Bacteria > Actinomycetota > Natronosporangium)
The steps and any description are KEGG's general ones. This genome's genes are matched to them by orthology.
Only part of this genome's gene assignments is listed here.
Class: Metabolism > Carbohydrate metabolism

[GDP-Man biosynthesis, Fru-6P => GDP-Man (module M01000, complete in this genome)]
(1) D-Fructose 6-phosphate <=> D-Mannose 6-phosphate. D-Mannose 6-phosphate <=> D-Fructose 6-phosphate (R00772, EC 5.3.1.8). Catalysed by mannose-6-phosphate isomerase: manA (JQS43_20485).
(2) D-Mannose 6-phosphate <=> D-Mannose 1-phosphate (R01818, EC 5.4.2.8). Catalysed by phosphomannomutase: JQS43_03800, JQS43_20500.
(3) D-Mannose 1-phosphate => GDP-mannose. GTP + D-Mannose 1-phosphate <=> Diphosphate + GDP-mannose (R00885, EC 2.7.7.13). Catalysed by mannose-1-phosphate guanylyltransferase: JQS43_20540.

[Further reactions]
D-Fructose => D-Fructose 6-phosphate. ATP + D-Fructose <=> ADP + D-Fructose 6-phosphate (R00760, EC 2.7.1.4). Catalysed by fructokinase: JQS43_16180.
D-Fructose 6-phosphate => D-Fructose 1,6-bisphosphate. ATP + D-Fructose 6-phosphate <=> ADP + D-Fructose 1,6-bisphosphate (R00756, EC 2.7.1.11). Catalysed by ATP-dependent phosphofructokinase / diphosphate-dependent phosphofructokinase: JQS43_08005.
D-Fructose 1,6-bisphosphate => D-Fructose 6-phosphate. D-Fructose 1,6-bisphosphate + H2O <=> D-Fructose 6-phosphate + Orthophosphate (R00762, EC 3.1.3.11). Catalysed by fructose-1,6-bisphosphatase II: glpX (JQS43_02665).
D-Fructose 6-phosphate <=> D-Fructose 1,6-bisphosphate. Diphosphate + D-Fructose 6-phosphate <=> Orthophosphate + D-Fructose 1,6-bisphosphate (R00764, EC 2.7.1.90). Catalysed by ATP-dependent phosphofructokinase / diphosphate-dependent phosphofructokinase: JQS43_08005.
D-Fructose 1,6-bisphosphate <=> D-Glyceraldehyde 3-phosphate. D-Fructose 1,6-bisphosphate <=> Glycerone phosphate + D-Glyceraldehyde 3-phosphate (R01068, EC 4.1.2.13). Catalysed by fructose-bisphosphate aldolase, class I: JQS43_01770; fructose-bisphosphate aldolase, class II: fbaA (JQS43_24835).
D-Glyceraldehyde 3-phosphate <=> Glycerone phosphate (R01015, EC 5.3.1.1). Catalysed by triosephosphate isomerase (TIM): JQS43_14815.
D-Fructose 1-phosphate <=> Glycerone phosphate + D-Glyceraldehyde (R02568, EC 4.1.2.13). Catalysed by fructose-bisphosphate aldolase, class I: JQS43_01770; fructose-bisphosphate aldolase, class II: fbaA.
D-Fructose 1-phosphate => D-Fructose 1,6-bisphosphate. ATP + D-Fructose 1-phosphate <=> ADP + D-Fructose 1,6-bisphosphate (R13203, EC 2.7.1.56). Catalysed by 1-phosphofructokinase: pfkB (JQS43_16515).
1,4-beta-D-Mannan => D-Mannose. 1,4-beta-D-Mannan + (n-1) H2O <=> n D-Mannose (R01332, EC 3.2.1.78). Catalysed by mannan endo-1,4-beta-mannosidase: JQS43_18935.
GDP-mannose => 2-(alpha-D-Mannosyl)-3-phosphoglycerate. GDP-mannose + 3-Phospho-D-glycerate <=> GDP + 2-(alpha-D-Mannosyl)-3-phosphoglycerate (R05768, EC 2.4.1.217). Catalysed by mannosyl-3-phosphoglycerate synthase: JQS43_18785.
L-Rhamnose <=> L-Rhamnulose (R02437, EC 5.3.1.14). Catalysed by L-rhamnose isomerase / sugar isomerase: rhaI (JQS43_17410).
L-Rhamnulose => L-Rhamnulose 1-phosphate. ATP + L-Rhamnulose <=> ADP + L-Rhamnulose 1-phosphate (R03014, EC 2.7.1.5). Catalysed by rhamnulokinase: JQS43_17420.
alpha-D-Glucose <=> D-Fructose (R00878, EC 5.3.1.5). Catalysed by xylose isomerase: JQS43_14415, JQS43_19425.
D-Sorbitol => alpha-D-Glucose. D-Sorbitol + Oxygen <=> alpha-D-Glucose + Hydrogen peroxide (R11620, EC 1.1.3.41). Catalysed by alditol oxidase: JQS43_17000.
D-Allose 6-phosphate <=> D-Allulose 6-phosphate (R09030, EC 5.3.1.6). Catalysed by ribose 5-phosphate isomerase B: JQS43_06675.
L-Fucose => L-Fucono-1,5-lactone. L-Fucose + NAD+ <=> L-Fucono-1,5-lactone + NADH + H+ (R08926, EC 1.1.1.122). Catalysed by D-threo-aldose 1-dehydrogenase: JQS43_03105.
L-Fucono-1,5-lactone => L-Fuconate. L-Fucono-1,5-lactone + H2O <=> L-Fuconate (R10689, EC 3.1.1.120). Catalysed by L-fucono-1,5-lactonase: JQS43_19525.
L-Fuconate => 2-Dehydro-3-deoxy-L-fuconate. L-Fuconate <=> 2-Dehydro-3-deoxy-L-fuconate + H2O (R03688, EC 4.2.1.68). Catalysed by L-fuconate dehydratase: JQS43_05405, JQS43_10335.
Mannitol => D-Mannitol 1-phosphate. Protein N(pi)-phospho-L-histidine + Mannitol <=> Protein histidine + D-Mannitol 1-phosphate (R02704, EC 2.7.1.197). Catalysed by mannitol PTS system EIICBA or EIICB component: JQS43_16520.

[Modules complete in this genome]
GDP-Man biosynthesis, Fru-6P => GDP-Man (M01000)
